A KEGG organism pathway
Organism: Pectobacterium brasiliense (Prokaryotes > Bacteria > Enterobacteria > Pectobacterium)
Genes are placed on KEGG's reference pathway by orthology. The organism may not use every step.

Genes:
  B5S52_12485: DNA polymerase III subunit theta [K02345; EC 2.7.7.7]
  B5S52_05905: DNA polymerase III subunit epsilon [K02342; EC 2.7.7.7]
  B5S52_16740: DNA polymerase III subunit alpha [K02337; EC 2.7.7.7]
  B5S52_16130: DNA polymerase III subunit gamma/tau [K02343; EC 2.7.7.7]
  B5S52_08875: DNA polymerase III subunit delta' [K02341; EC 2.7.7.7]
  B5S52_15675: DNA polymerase III subunit delta [K02340; EC 2.7.7.7]
  B5S52_18525: DNA polymerase III subunit psi [K02344; EC 2.7.7.7]
  B5S52_19850: DNA polymerase III subunit chi [K02339; EC 2.7.7.7]
  B5S52_00010: DNA polymerase III subunit beta [K02338; EC 2.7.7.7]
  B5S52_04265: replicative DNA helicase [K02314; EC 5.6.2.3]
  B5S52_18835: DNA primase [K02316; EC 2.7.7.101]
  B5S52_03915: ssDNA-binding protein [K03111]
  B5S52_09675: single-stranded DNA-binding protein [K03111]
  B5S52_05900: ribonuclease HI [K03469; EC 3.1.26.4]
  B5S52_16745: ribonuclease HII [K03470; EC 3.1.26.4]
  B5S52_21900: DNA polymerase I [K02335; EC 2.7.7.7]
  ligA (B5S52_04650): DNA ligase (NAD(+)) LigA [K01972; EC 6.5.1.2]
  B5S52_21795: DNA ligase B [K01972; EC 6.5.1.2]

Name of this pathway: DNA replication - Pectobacterium brasiliense
KEGG pathway pbra03030
Class: Genetic Information Processing > Replication and repair

A complex network of interacting proteins and enzymes is required for DNA replication. Generally, DNA replication follows a multistep enzymatic pathway. At the DNA replication fork, a DNA helicase (DnaB or MCM complex) precedes the DNA synthetic machinery and unwinds the duplex parental DNA in cooperation with the SSB or RPA. On the leading strand, replication occurs continuously in a 5 to 3 direction, whereas on the lagging strand, DNA replication occurs discontinuously by synthesis and joining of short Okazaki fragments. In prokaryotes, the leading strand replication apparatus consists of a DNA polymerase (pol III core), a sliding clamp (beta), and a clamp loader (gamma delta complex). The DNA primase (DnaG) is needed to form RNA primers. Normally, during replication of the lagging-strand DNA template, an RNA primer is removed either by an RNase H or by the 5 to 3 exonuclease activity of DNA pol I, and the DNA ligase joins the Okazaki fragments. In eukaryotes, three DNA polymerases (alpha, delta, and epsilon) have been identified. DNA primase forms a permanent complex with DNA polymerase alpha. PCNA and RFC function as a clamp and a clamp loader. FEN 1 and RNase H1 remove the RNA from the Okazaki fragments and DNA ligase I joins the DNA.
